Type II secretion/Type IV pili in Luteibacter rhizovicinus DSM 16549 LJ96

Genome GCF_001887595.1 (Gammaproteobacteria); 20 of 27 orthologous groups present.

- FimT, Type IV pilus assembly protein FimT or FimU (COG4970): BJI69_RS01385 (WP_052767374.1, 204 aa), BJI69_RS05145 (WP_046966915.1, 146 aa), BJI69_RS07115 (WP_244465189.1, 204 aa), BJI69_RS13310 (WP_052767045.1, 180 aa)
- GspD, Type II/type III secretion systems/type IV pilus secretin GspD/PulD/PilQ/YscC/InvG/EscC/HrcC,GspD/ SctC family (COG1450): BJI69_RS05110 (WP_046966910.1, 731 aa), BJI69_RS20590 (WP_046969338.1, 759 aa), BJI69_RS20680 (WP_046966326.1, 780 aa)
- GspE, Type II secretion system/type IV pilus assembly ATPase GspE/PulE/PilB (COG2804): BJI69_RS05160 (WP_244465231.1, 571 aa), BJI69_RS08630 (WP_046968268.1, 605 aa), BJI69_RS13035 (WP_046966391.1, 575 aa)
- GspF, Type II secretion system/type IV pilus membrane platform protein GspF/PulF/PilC (COG1459): BJI69_RS05155 (WP_046966916.1, 405 aa), BJI69_RS13030 (WP_046966390.1, 421 aa)
- GspL, Type II secretion system/type IV pilus alignment protein GspL/PulL/PilM (COG4972): BJI69_RS04475 (WP_046966214.1, 352 aa), BJI69_RS05125 (WP_071924880.1, 411 aa)
- GspM, Type II secretion system/type IV pilus alignment protein GspM/PulM/PilN (COG3166): BJI69_RS04470 (WP_046966213.1, 252 aa), BJI69_RS05125 (WP_071924880.1, 411 aa)
- GspN, Type II secretion system protein GspN/PulN (COG6001): BJI69_RS02905 (WP_046969458.1, 258 aa)
- GspO, Type II secretion system/type IV prepilin peptidase GspO/PulO/PilD (COG1989): BJI69_RS13025 (WP_046966389.1, 289 aa)
- GspO, Type II secretion system/type IV prepilin peptidase GspO/PulO/PilD (COG2165): BJI69_RS05150 (WP_046966931.1, 122 aa)
- ComE, Type II secretion system/DNA uptake membrane channel ComE/HofQ (COG4796): BJI69_RS04455 (WP_046966225.1, 741 aa)
- PilO, Type II secretion system/type IV pilus alignment protein PilO (COG3167): BJI69_RS04465 (WP_046966212.1, 215 aa)
- FimV, Type IV pilus assembly protein FimV (COG3170): BJI69_RS23065 (WP_046968954.1, 821 aa)
- PilA, Type IV pilus major pilin PilA (COG4969): BJI69_RS13100 (WP_052767047.1, 146 aa), BJI69_RS16250 (WP_046966793.1, 125 aa), BJI69_RS22125 (WP_052767070.1, 729 aa)
- PilE, Type IV pilus minor pilin/pseudopilin PilE (COG4968): BJI69_RS01390 (WP_046969382.1, 145 aa), BJI69_RS13095 (WP_046966400.1, 148 aa), BJI69_RS22600 (WP_046965913.1, 144 aa)
- PilF, Type IV pilus assembly pilotin PilF, contains TPR repeats (COG3063): BJI69_RS06660 (WP_046965762.1, 530 aa), BJI69_RS11970 (WP_244890685.1, 530 aa), BJI69_RS18885 (WP_244465328.1, 249 aa)
- PilT, Type IV pilus retraction ATPase PilT/PilU (COG2805): BJI69_RS01820 (WP_046968456.1, 345 aa)
- PilV, Type IV pilus minor pilin/pseudopilin PilV (COG4967): BJI69_RS01410 (WP_052767373.1, 179 aa), BJI69_RS07140 (WP_053057287.1, 156 aa), BJI69_RS20610 (WP_071925051.1, 143 aa)
- PilW, Type IV pilus minor pilin/pseudopilin PilW (COG4966): BJI69_RS01405 (WP_046969379.1, 459 aa), BJI69_RS07135 (WP_046965915.1, 432 aa)
- PilX, Type IV pilus assembly protein PilX (COG4726): BJI69_RS01400 (WP_046969380.1, 204 aa), BJI69_RS07130 (WP_052767003.1, 194 aa)
- PilY1, Type IV pilus tip-associated adhesin PilY1 (COG3419): BJI69_RS01395 (WP_046969381.1, 1280 aa), BJI69_RS07125 (WP_046980004.1, 1322 aa)
Not found in this genome: EpsS (COG6003), GspC (COG3031), GspS (COG6002), PulJ (COG4795), PilJ (COG6004), PilX2 (COG6006), PilY2 (COG6005)
